A KEGG organism pathway
Organism: Methylovirgula ligni (Prokaryotes > Bacteria > Alphaproteobacteria > Methylovirgula)
Genes are placed on KEGG's reference pathway by orthology. The organism may not use every step.

[Reaction sequence 1]
(1) Glycine => L-Serine. 5,10-Methylenetetrahydrofolate + Glycine + H2O <=> Tetrahydrofolate + L-Serine (R00945, EC 2.1.2.1). Catalysed by glycine hydroxymethyltransferase: glyA (CWB41_10305).
(2) L-Serine => Hydroxypyruvate. L-Serine + Glyoxylate <=> Hydroxypyruvate + Glycine (R00588, EC 2.6.1.45). Catalysed by alanine-glyoxylate transaminase / serine-glyoxylate transaminase / serine-pyruvate transaminase: CWB41_00920.
(3) Hydroxypyruvate => D-Glycerate. D-Glycerate + NAD+ <=> Hydroxypyruvate + NADH + H+ (R01388, EC 1.1.1.29). Catalysed by glycerate dehydrogenase: CWB41_09925.
(4) D-Glycerate => 2-Phospho-D-glycerate. D-Glycerate + ATP <=> 2-Phospho-D-glycerate + ADP (R08572, EC 2.7.1.165). Catalysed by glycerate 2-kinase: CWB41_14555.
(5) 2-Phospho-D-glycerate <=> Phosphoenolpyruvate. 2-Phospho-D-glycerate <=> Phosphoenolpyruvate + H2O (R00658, EC 4.2.1.11). Catalysed by enolase 1/2/3: CWB41_14395.
(6) Phosphoenolpyruvate => Oxaloacetate. Orthophosphate + Oxaloacetate <=> H2O + Phosphoenolpyruvate + CO2 (R00345, EC 4.1.1.31). Catalysed by phosphoenolpyruvate carboxylase: CWB41_15570.
(7) Oxaloacetate => (S)-Malate. (S)-Malate + NAD+ <=> Oxaloacetate + NADH + H+ (R00342, EC 1.1.1.37). Catalysed by malate dehydrogenase: mdh (CWB41_06255).
(8) (S)-Malate => L-Malyl-CoA. ATP + (S)-Malate + CoA <=> ADP + Orthophosphate + L-Malyl-CoA (R01256, EC 6.2.1.9). Catalysed by malate-CoA ligase subunit alpha: CWB41_04710; malate-CoA ligase subunit beta: CWB41_04705.
(9) L-Malyl-CoA => Glyoxylate. L-Malyl-CoA <=> Acetyl-CoA + Glyoxylate (R00473, EC 4.1.3.24). Catalysed by malyl-CoA/(S)-citramalyl-CoA lyase: CWB41_04715.
(10) Glyoxylate => Glycine. Reaction R00588 (CWB41_00920), as in step 2 of reaction sequence 1.

[Reaction sequence 2 (genes listed for only part of it)]
(1) D-Glyceraldehyde 3-phosphate => (5-Formylfuran-3-yl)methyl phosphate. (5-Formylfuran-3-yl)methyl phosphate + Orthophosphate + 2 H2O <=> 2 D-Glyceraldehyde 3-phosphate (R10935, EC 4.2.3.153). Catalysed by (5-formylfuran-3-yl)methyl phosphate synthase: CWB41_06090.
(2) (5-Formylfuran-3-yl)methyl phosphate => [5-(Aminomethyl)furan-3-yl]methyl phosphate. Reaction R11038. No gene is listed for this step.
(3) [5-(Aminomethyl)furan-3-yl]methyl phosphate => [5-(Aminomethyl)furan-3-yl]methyl diphosphate. [5-(Aminomethyl)furan-3-yl]methyl phosphate + ATP <=> [5-(Aminomethyl)furan-3-yl]methyl diphosphate + ADP (R11039, EC 2.7.4.31). Catalysed by 5-(aminomethyl)-3-furanmethanol phosphate kinase: CWB41_06085.
(4) New starting compound: L-Tyrosine => Tyramine. Reaction R00736. No gene is listed for this step.
(5) Tyramine => gamma-Glutamyltyramine. Reaction R10902. No gene is listed for this step.
(6) [5-(Aminomethyl)furan-3-yl]methyl diphosphate + gamma-Glutamyltyramine => (4-{4-[2-(gamma-L-Glutamylamino)ethyl]phenoxymethyl}furan-2-yl)methanamine. [5-(Aminomethyl)furan-3-yl]methyl diphosphate + gamma-Glutamyltyramine <=> (4-{4-[2-(gamma-L-Glutamylamino)ethyl]phenoxymethyl}furan-2-yl)methanamine + Diphosphate (R11040, EC 2.5.1.131). Catalysed by (4-(4-[2-(gamma-L-glutamylamino)ethyl]phenoxymethyl)furan-2-yl)methanamine synthase: CWB41_06070.

[Reaction sequence 3 (genes listed for only part of it)]
(1) 3-Phospho-D-glycerate => 3-Phosphonooxypyruvate. Reaction R01513. No gene is listed for this step.
(2) 3-Phosphonooxypyruvate => O-Phospho-L-serine. O-Phospho-L-serine + 2-Oxoglutarate <=> 3-Phosphonooxypyruvate + L-Glutamate (R04173, EC 2.6.1.52). Catalysed by phosphoserine aminotransferase: CWB41_00230.
(3) O-Phospho-L-serine => L-Serine. O-Phospho-L-serine + H2O <=> L-Serine + Orthophosphate (R00582, EC 3.1.3.3). Catalysed by phosphoserine phosphatase: serB (CWB41_00945).

[Further reactions]
- CO2 => Formylmethanofuran. Formylmethanofuran + 2 Oxidized ferredoxin + H2O <=> Methanofuran + 2 Reduced ferredoxin + CO2 + 2 H+ (R03015, EC 1.2.7.12). Catalysed by formylmethanofuran dehydrogenase subunit A: CWB41_06015; formylmethanofuran dehydrogenase subunit B: CWB41_06020; formylmethanofuran dehydrogenase subunit C: CWB41_06005.
- Formylmethanofuran => 5-Formyl-5,6,7,8-tetrahydromethanopterin. Formylmethanofuran + 5,6,7,8-Tetrahydromethanopterin <=> Methanofuran + 5-Formyl-5,6,7,8-tetrahydromethanopterin (R03390, EC 2.3.1.101). Catalysed by formylmethanofuran--tetrahydromethanopterin N-formyltransferase: fhcD (CWB41_06010).
- 5-Formyl-5,6,7,8-tetrahydromethanopterin <=> 5,10-Methenyltetrahydromethanopterin. 5,10-Methenyltetrahydromethanopterin + H2O <=> 5-Formyl-5,6,7,8-tetrahydromethanopterin + H+ (R03464, EC 3.5.4.27). Catalysed by methenyltetrahydromethanopterin cyclohydrolase: CWB41_06045.
- Acetate <=> Acetyl phosphate. ATP + Acetate <=> ADP + Acetyl phosphate (R00315, EC 2.7.2.1). Catalysed by acetate kinase: CWB41_08645.
- Acetyl phosphate <=> Acetyl-CoA. Acetyl-CoA + Orthophosphate <=> CoA + Acetyl phosphate (R00230, EC 2.3.1.8). Catalysed by phosphate acetyltransferase: CWB41_08640.
- Acetate <=> Acetyl-CoA. ATP + Acetate + CoA <=> AMP + Diphosphate + Acetyl-CoA (R00235, EC 6.2.1.1). Catalysed by acetyl-CoA synthetase: acs (CWB41_03290).
- (2R)-3-Sulfolactate => 3-Sulfopyruvate. (2R)-3-Sulfolactate + NAD+ <=> 3-Sulfopyruvate + NADH + H+ (R07136, EC 1.1.1.37). Catalysed by malate dehydrogenase: mdh.
- Glycerone phosphate <=> D-Fructose 1,6-bisphosphate. D-Fructose 1,6-bisphosphate <=> Glycerone phosphate + D-Glyceraldehyde 3-phosphate (R01068, EC 4.1.2.13). Catalysed by fructose-bisphosphate aldolase, class I: CWB41_09070.
- D-Fructose 1,6-bisphosphate => D-Fructose 6-phosphate. D-Fructose 1,6-bisphosphate + H2O <=> D-Fructose 6-phosphate + Orthophosphate (R00762, EC 3.1.3.11). Catalysed by fructose-1,6-bisphosphatase I: CWB41_03525; fructose-1,6-bisphosphatase II / sedoheptulose-1,7-bisphosphatase: glpX (CWB41_14505).
- Methanol => Formaldehyde. Methanol + 2 Ferricytochrome cL <=> Formaldehyde + 2 Ferrocytochrome cL + 2 H+ (R01146, EC 1.1.2.10, 1.1.2.7). Catalysed by methanol dehydrogenase (cytochrome c) subunit 1: CWB41_12365; methanol dehydrogenase (cytochrome c) subunit 2: CWB41_12380; lanthanide-dependent methanol dehydrogenase: CWB41_02560, CWB41_08010, CWB41_10035, CWB41_12120.
- L-Serine => 5,10-Methylenetetrahydromethanopterin. L-Serine + 5,6,7,8-Tetrahydromethanopterin <=> 5,10-Methylenetetrahydromethanopterin + Glycine + H2O (R09099, EC 2.1.2.1). Catalysed by glycine hydroxymethyltransferase: glyA.
- 5,10-Methylenetetrahydromethanopterin => 5,10-Methenyltetrahydromethanopterin. 5,10-Methylenetetrahydromethanopterin + NADP+ <=> 5,10-Methenyltetrahydromethanopterin + NADPH (R08059, EC 1.5.1.-). Catalysed by methylenetetrahydrofolate/methylenetetrahydromethanopterin dehydrogenase (NADP+): CWB41_15800; methylene-tetrahydromethanopterin dehydrogenase: CWB41_06035.
- 2-Phospho-D-glycerate <=> 3-Phospho-D-glycerate (R01518, EC 5.4.2.11). Catalysed by 2,3-bisphosphoglycerate-dependent phosphoglycerate mutase: CWB41_04090.
- Formate => CO2. Formate + NAD+ <=> H+ + CO2 + NADH (R00519, EC 1.17.1.9). Catalysed by formate dehydrogenase: CWB41_00500; formate dehydrogenase major subunit: CWB41_11380; formate dehydrogenase iron-sulfur subunit: CWB41_11385; formate dehydrogenase subunit delta: CWB41_11370; formate dehydrogenase subunit gamma: CWB41_11390.
- Formylmethanofuran => Formate. Formylmethanofuran + H2O <=> Formate + Methanofuran (R08060, EC 1.2.7.12). Catalysed by formylmethanofuran dehydrogenase subunit A: CWB41_06015; formylmethanofuran dehydrogenase subunit B: CWB41_06020; formylmethanofuran dehydrogenase subunit C: CWB41_06005.
- 5,6,7,8-Tetrahydromethanopterin + Formaldehyde => 5,10-Methylenetetrahydromethanopterin. 5,6,7,8-Tetrahydromethanopterin + Formaldehyde <=> 5,10-Methylenetetrahydromethanopterin + H2O (R08058, EC 4.2.1.147). Catalysed by 5,6,7,8-tetrahydromethanopterin hydro-lyase: CWB41_00705, fae (CWB41_04145), fae (CWB41_06060), fae (CWB41_07900).
- Methylamine => N-Methyl-L-glutamate. Methylamine + L-Glutamate <=> Ammonia + N-Methyl-L-glutamate (R01586, EC 2.1.1.21). Catalysed by methylamine---glutamate N-methyltransferase subunit A: CWB41_02775, CWB41_12555; methylamine---glutamate N-methyltransferase subunit B: CWB41_02770, CWB41_12560; methylamine---glutamate N-methyltransferase subunit C: CWB41_02765, CWB41_12565.
- N-Methyl-L-glutamate => Formaldehyde. N-Methyl-L-glutamate + Acceptor + H2O <=> L-Glutamate + Formaldehyde + Reduced acceptor (R00609, EC 1.5.99.5). Catalysed by methylglutamate dehydrogenase subunit A: CWB41_16080; methylglutamate dehydrogenase subunit B: CWB41_16085; methylglutamate dehydrogenase subunit C: CWB41_16090; methylglutamate dehydrogenase subunit D: CWB41_16095.

[Other genes on the map]
- moxJ (CWB41_12370): methanol oxidation system protein MoxJ [K16254]
- moxG (CWB41_12375): cytochrome c(L), periplasmic [K16255]
- CWB41_12395: nonribosomal peptide synthetase MxaA [K16256]
- CWB41_12400: VWA domain-containing protein [K16257]
- CWB41_12405: MxaK protein [K16258]
- CWB41_12410: VWA domain-containing protein [K16259]

Name of this pathway: Methane metabolism - Methylovirgula ligni
KEGG pathway mlg00680
Class: Metabolism > Energy metabolism

[Modules complete in this genome]
- Formaldehyde assimilation, serine pathway (M00346)
